Oxidative phosphorylation in Campylobacter hyointestinalis subsp. hyointestinalis

Class: Energy metabolism. Proteins placed by automatic annotation (unreviewed entries).

Member: cytochrome-c oxidase (EC 7.1.1.9). Genes: ccoN (ERS686654_00702, A0A0S4S3E2)
  4 Fe(II)-[cytochrome c] + O2 + 8 H(+)(in) = 4 Fe(III)-[cytochrome c] + 2 H2O + 4 H(+)(out) [RHEA:11436]
Other members. Genes: ccoP (ERS686654_00699, A0A0S4S1N2)
